DTTP biosynthesis in Gillisia mitskevichiae

Class: Pyrimidine metabolism. Proteins placed by automatic annotation (unreviewed entries).

Member: thymidylate synthase (EC 2.1.1.45). Genes: thyA (BC962_1060, A0A495PZW8)
  dUMP + (6R)-5,10-methylene-5,6,7,8-tetrahydrofolate = 7,8-dihydrofolate + dTMP [RHEA:12104]
